Base excision repair - Ictalurus punctatus (channel catfish)
KEGG pathway ipu03410
Organism: Ictalurus punctatus (channel catfish) (Eukaryotes > Animals > Fishes > Siluriformes)
Projected from a reference pathway through KEGG orthologs, so not all of it need apply to this organism.
Class: Genetic Information Processing > Replication and repair

Base excision repair (BER) is the predominant DNA damage repair pathway for the processing of small base lesions, derived from oxidation and alkylation damages. BER is normally defined as DNA repair initiated by lesion-specific DNA glycosylases and completed by either of the two sub-pathways: short-patch BER where only one nucleotide is replaced and long-patch BER where 2-13 nucleotides are replaced. Each sub-pathway of BER relies on the formation of protein complexes that assemble at the site of the DNA lesion and facilitate repair in a coordinated fashion. This process of complex formation appears to provide an increase in specificity and efficiency to the BER pathway, thereby facilitating the maintenance of genome integrity by preventing the accumulation of highly toxic repair intermediates.

Genes
  pcna (100304636): proliferating cell nuclear antigen [K04802]
  hmgb1a (100304841): high mobility group protein B1a [K10802]
  rfc4 (100528341): replication factor C subunit 4 [K10755]
  rfc3 (100528456): replication factor C subunit 3 [K10756]
  fen1 (100528612): flap endonuclease 1 [K04799; EC 3.1.-.-]
  adprs (100528849): ADP-ribosylhydrolase ARH3 [K11687; EC 3.2.1.143]
  smug1 (108255130): single-strand-selective monofunctional uracil-DNA glycosylase 1 [K10800; EC 3.2.2.-]
  unga (108255309): uracil DNA glycosylase a isoform X1 [K03648; EC 3.2.2.27]
  pole (108255721): DNA polymerase epsilon catalytic subunit A [K02324; EC 2.7.7.7]
  rfc5 (108255891): replication factor C subunit 5 isoform X1 [K10756]
  mpg (108257125): DNA-3-methyladenine glycosylase [K03652; EC 3.2.2.21]
  parp1 (108258033): poly [ADP-ribose] polymerase 1 [K24070; EC 2.4.2.30]
  nthl1 (108258585): endonuclease III-like protein 1 isoform X1 [K10773; EC 3.2.2.-, 4.2.99.18]
  pold1 (108258964): DNA polymerase delta catalytic subunit [K02327; EC 2.7.7.7]
  poll (108259057): DNA polymerase lambda isoform X1 [K03512; EC 2.7.7.7, 4.2.99.-]
  lig3 (108260083): DNA ligase 3 [K10776; EC 6.5.1.1]
  pole3 (108260448): DNA polymerase epsilon subunit 3 [K02326; EC 2.7.7.7]
  aptx (108260610): aprataxin isoform X1 [K10863; EC 3.6.1.70, 3.6.1.71, 3.6.1.72]
  rfc1 (108260965): replication factor C subunit 1 isoform X1 [K10754]
  lig1 (108261058): DNA ligase 1 isoform X3 [K10747; EC 6.5.1.1, 6.5.1.6, 6.5.1.7]
  pold4 (108262805): DNA polymerase delta subunit 4 [K03505]
  parga (108263327): poly(ADP-ribose) glycohydrolase [K07759; EC 3.2.1.143]
  polb (108265244): DNA polymerase beta [K02330; EC 2.7.7.7, 4.2.99.-]
  ogg1 (108265466): N-glycosylase/DNA lyase [K03660; EC 3.2.2.-, 4.2.99.18]
  pold2 (108265571): DNA polymerase delta subunit 2 [K02328]
  mutyh (108265938): adenine DNA glycosylase isoform X1 [K03575; EC 3.2.2.31]
  mbd4 (108265947): methyl-CpG-binding domain protein 4 [K10801; EC 3.2.2.-]
  parp4 (108266493): protein mono-ADP-ribosyltransferase PARP4 isoform X1 [K10798; EC 2.4.2.-]
  parp2 (108267508): poly [ADP-ribose] polymerase 2 [K10798, K28005; EC 2.4.2.-, 2.4.2.30]
  neil3 (108268715): endonuclease 8-like 3 isoform X1 [K10569; EC 3.2.2.-, 4.2.99.18]
  tdg.1 (108269283): thymine DNA glycosylase, tandem duplicate 1 isoform X1 [K20813; EC 3.2.2.29]
  tdg.2 (108269360): G/T mismatch-specific thymine DNA glycosylase isoform X1 [K20813; EC 3.2.2.29]
  tdp1 (108269978): tyrosyl-DNA phosphodiesterase 1 isoform X2 [K10862; EC 3.1.4.-]
  pole2 (108270032): DNA polymerase epsilon subunit 2 [K02325; EC 2.7.7.7]
  pole4 (108271212): DNA polymerase epsilon subunit 4 [K03506; EC 2.7.7.7]
  parp3 (108272170): protein mono-ADP-ribosyltransferase PARP3 [K10798; EC 2.4.2.-]
  polg2 (108273112): DNA polymerase subunit gamma-2, mitochondrial isoform X1 [K02333]
  si:ch211-141o9.10 (108273827): probable endonuclease 4 isoform X1 [K10771; EC 3.1.11.2]
  polg (108275148): DNA polymerase subunit gamma-1 [K02332; EC 2.7.7.7]
  neil1 (108275240): endonuclease 8-like 1 [K10567; EC 3.2.2.-, 4.2.99.18]
  108275263: poly(ADP-ribose) glycohydrolase [K07759; EC 3.2.1.143]
  108277276: poly(ADP-ribose) glycohydrolase isoform X1 [K07759; EC 3.2.1.143]
  xrcc1 (108278020): DNA repair protein XRCC1 isoform X1 [K10803]
  pnkp (108278314): bifunctional polynucleotide phosphatase/kinase isoform X1 [K08073; EC 3.1.3.32, 2.7.1.78]
  hmgb1b (108278352): high mobility group protein B1b [K10802]
  rfc2 (108278463): replication factor C subunit 2 isoform X1 [K10755]
  pold3 (108279375): DNA polymerase delta subunit 3 isoform X1 [K03504]
  apex1 (108279796): DNA-(apurinic or apyrimidinic site) endonuclease [K10771; EC 3.1.11.2]
  ungb (108280186): uracil-DNA glycosylase isoform X1 [K03648; EC 3.2.2.27]
  zgc:110269 (108280318): probable flap endonuclease 1 homolog isoform X3 [K04799; EC 3.1.-.-]
